MapMan bin: Protein translocation > nucleus > nucleocytoplasmic transport > nuclear pore complex (NPC) > inner ring > scaffold nucleoporin (NUP205)
Species: Setaria italica
Database: MapMan bin assignment (PLAZA 5.0)
Identifier: 23.5.1.1.2.1
Parent bin: Protein translocation > nucleus > nucleocytoplasmic transport > nuclear pore complex (NPC) > inner ring

Genes assigned to this bin (1):
- Seita.1G044300
